MapMan bin: Lipid metabolism > glycerolipid biosynthesis > phosphatidylethanolamine > mitochondrial phosphatidylserine decarboxylation pathway > phosphatidylserine-transfer-dependent route
Species: Oryza sativa ssp. japonica
Database: MapMan bin assignment (PLAZA 5.0)
Identifier: 5.2.4.3.1
Parent bin: Lipid metabolism > glycerolipid biosynthesis > phosphatidylethanolamine > mitochondrial phosphatidylserine decarboxylation pathway
Child terms with annotated genes: Lipid metabolism > glycerolipid biosynthesis > phosphatidylethanolamine > mitochondrial phosphatidylserine decarboxylation pathway > phosphatidylserine-transfer-dependent route > UPS2-Mdm35 phospholipid transfer complex (3)

Lipid metabolism > glycerolipid biosynthesis > phosphatidylethanolamine > mitochondrial phosphatidylserine decarboxylation pathway > phosphatidylserine-transfer-dependent route > UPS2-Mdm35 phospholipid transfer complex (3):
LOC107278595, LOC4330534, LOC4346853
